Aminoacyl-tRNA synthetases in Psychroserpens ponticola MSW6

Genome GCF_023556315.2 (Bacteroidota); 20 of 26 orthologous groups present.

- AlaS, Alanyl-tRNA synthetase (COG0013; EC 6.1.1.7): MUN68_RS02275 (WP_249994917.1, 871 aa)
  tRNA(Ala) + L-alanine + ATP = L-alanyl-tRNA(Ala) + AMP + diphosphate
- AsnS, Aspartyl/asparaginyl-tRNA synthetase (COG0017; EC 6.1.1.22): MUN68_RS00465 (WP_249996395.1, 476 aa)
  tRNA(Asn) + L-asparagine + ATP = L-asparaginyl-tRNA(Asn) + AMP + diphosphate + H(+)
- ArgS, Arginyl-tRNA synthetase (COG0018; EC 6.1.1.19): MUN68_RS02645 (WP_249994840.1, 594 aa)
  tRNA(Arg) + L-arginine + ATP = L-arginyl-tRNA(Arg) + AMP + diphosphate
- AspS, Aspartyl-tRNA synthetase (COG0173; EC 6.1.1.12): MUN68_RS00280 (WP_249996347.1, 584 aa)
  tRNA(Asp) + L-aspartate + ATP = L-aspartyl-tRNA(Asp) + AMP + diphosphate
- CysS, Cysteinyl-tRNA synthetase (COG0215; EC 6.1.1.16): MUN68_RS02785 (WP_249994806.1, 493 aa)
  tRNA(Cys) + L-cysteine + ATP = L-cysteinyl-tRNA(Cys) + AMP + diphosphate
- GatA, Asp-tRNAAsn/Glu-tRNAGln amidotransferase A subunit or related amidase (COG0154; EC 6.3.5.7): MUN68_RS12770 (WP_249995940.1, 544 aa)
  L-glutamyl-tRNA(Gln) + L-glutamine + ATP + H2O = L-glutaminyl-tRNA(Gln) + L-glutamate + ADP + phosphate + H(+)
- GRS1, Glycyl-tRNA synthetase (COG0423; EC 6.1.1.14): MUN68_RS15405 (WP_249993274.1, 513 aa)
  tRNA(Gly) + glycine + ATP = glycyl-tRNA(Gly) + AMP + diphosphate
- HisS, Histidyl-tRNA synthetase (COG0124; EC 6.1.1.21): MUN68_RS10980 (WP_249996248.1, 457 aa)
  tRNA(His) + L-histidine + ATP = L-histidyl-tRNA(His) + AMP + diphosphate + H(+)
- IleS, Isoleucyl-tRNA synthetase (COG0060; EC 6.1.1.5): MUN68_RS15540 (WP_249993222.1, 1134 aa)
  tRNA(Ile) + L-isoleucine + ATP = L-isoleucyl-tRNA(Ile) + AMP + diphosphate
- LeuS, Leucyl-tRNA synthetase (COG0495; EC 6.1.1.4): MUN68_RS15230 (WP_249993337.1, 1043 aa)
  tRNA(Leu) + L-leucine + ATP = L-leucyl-tRNA(Leu) + AMP + diphosphate
- LysU, Lysyl-tRNA synthetase (class II) (COG1190; EC 6.1.1.6): MUN68_RS13350 (WP_249996742.1, 563 aa)
  tRNA(Lys) + L-lysine + ATP = L-lysyl-tRNA(Lys) + AMP + diphosphate
- MetG, Methionyl-tRNA synthetase (COG0143; EC 6.1.1.10): MUN68_RS15805 (WP_249993139.1, 700 aa)
  tRNA(Met) + L-methionine + ATP = L-methionyl-tRNA(Met) + AMP + diphosphate
- PheS, Phenylalanyl-tRNA synthetase alpha subunit (COG0016; EC 6.1.1.20): MUN68_RS17735 (WP_249996284.1, 339 aa)
  tRNA(Phe) + L-phenylalanine + ATP = L-phenylalanyl-tRNA(Phe) + AMP + diphosphate + H(+)
- PheT, Phenylalanyl-tRNA synthetase beta subunit (COG0072; EC 6.1.1.20): MUN68_RS05390 (WP_249995643.1, 808 aa)
  tRNA(Phe) + L-phenylalanine + ATP = L-phenylalanyl-tRNA(Phe) + AMP + diphosphate + H(+)
- ProS, Prolyl-tRNA synthetase (COG0442; EC 6.1.1.15): MUN68_RS02820 (WP_249995203.1, 492 aa)
  tRNA(Pro) + L-proline + ATP = L-prolyl-tRNA(Pro) + AMP + diphosphate
- SerS, Seryl-tRNA synthetase (COG0172; EC 6.1.1.11): MUN68_RS00145 (WP_249996317.1, 422 aa)
  (1) tRNA(Ser) + L-serine + ATP = L-seryl-tRNA(Ser) + AMP + diphosphate + H(+). (2) tRNA(Sec) + L-serine + ATP = L-seryl-tRNA(Sec) + AMP + diphosphate + H(+)
- TrpS, Tryptophanyl-tRNA synthetase (COG0180; EC 6.1.1.2): MUN68_RS16260 (WP_249992970.1, 322 aa)
  tRNA(Trp) + L-tryptophan + ATP = L-tryptophyl-tRNA(Trp) + AMP + diphosphate + H(+)
- TyrS, Tyrosyl-tRNA synthetase (COG0162; EC 6.1.1.1): MUN68_RS15135 (WP_249993370.1, 431 aa)
  tRNA(Tyr) + L-tyrosine + ATP = L-tyrosyl-tRNA(Tyr) + AMP + diphosphate + H(+)
- ThrS, Threonyl-tRNA synthetase (COG0441; EC 6.1.1.3): MUN68_RS04730 (WP_249997218.1, 647 aa)
  tRNA(Thr) + L-threonine + ATP = L-threonyl-tRNA(Thr) + AMP + diphosphate + H(+)
- ValS, Valyl-tRNA synthetase (COG0525; EC 6.1.1.9): MUN68_RS01850 (WP_249995010.1, 882 aa)
  tRNA(Val) + L-valine + ATP = L-valyl-tRNA(Val) + AMP + diphosphate
Not found in this genome: GatB (COG0064), GatC (COG0721), GlyS (COG0751), GlyQ (COG0752), LysS (COG1384), SepRS (COG2024)
